EMBL GEMs Bathymodiolus azoricus thioautotrophic gill symbiont BazSymA: Valine, leucine, and isoleucine metabolism
Organism: Bathymodiolus azoricus thioautotrophic gill symbiont BazSymA
15 reactions and 10 genes.
The model file names no subsystems; reactions are grouped by the subsystem or pathway that their identifiers have in BiGG, VMH, KEGG or MetaCyc, so a group may be only a fragment of its pathway.

- H+ + 2 Pyruvate → (S)-2-Acetolactate + CO2 in the cytosol. Acetolactate synthase (EC 2.2.1.6), encoded by WP_090718142.1 and WP_090718146.1.
- (R)-2,3-Dihydroxy-3-methylbutanoate + NADP+ ⇌ (S)-2-Acetolactate + H+ + NADPH in the cytosol. Ketol-acid reductoisomerase (2,3-dihydroxy-3-methylbutanoate) (EC 1.1.1.86), encoded by WP_090718139.1.
- (R)-2,3-Dihydroxy-3-methylbutanoate → 3-Methyl-2-oxobutanoate + H2O in the cytosol. Dihydroxy-acid dehydratase (2,3-dihydroxy-3-methylbutanoate) (EC 4.2.1.9), encoded by WP_090715856.1.
- 3-Methyl-2-oxobutanoate + Acetyl-CoA + H2O → 3-Carboxy-3-hydroxy-4-methylpentanoate + CoA + H+ in the cytosol. 2-isopropylmalate synthase (EC 2.3.3.13), encoded by WP_090718133.1.
- 2-Isopropylmaleate + H2O ⇌ 3-Carboxy-3-hydroxy-4-methylpentanoate in the cytosol. 2-isopropylmalate hydratase (EC 4.2.1.33), encoded by WP_090714704.1 or (WP_090714698.1 and WP_090714704.1).
- 2-Oxoglutarate + L-Valine ⇌ 3-Methyl-2-oxobutanoate + L-Glutamate in the cytosol. Valine transaminase (EC 2.6.1.6), encoded by WP_090716056.1.
- 2-Oxoglutarate + L-Isoleucine ⇌ (S)-3-Methyl-2-oxopentanoate + L-Glutamate in the cytosol. Isoleucine transaminase (EC 2.6.1.42), encoded by WP_090716056.1.
- 4-Methyl-2-oxopentanoate + L-Glutamate → 2-Oxoglutarate + L-Leucine in the cytosol. Leucine transaminase (irreversible) (EC 2.6.1.67), encoded by WP_090716056.1.
- 3-Carboxy-2-hydroxy-4-methylpentanoate + NAD+ → 3-Carboxy-4-methyl-2-oxopentanoate + H+ + NADH in the cytosol. 3-isopropylmalate dehydrogenase (EC 1.1.1.85), encoded by WP_090717200.1.
- 3-Carboxy-4-methyl-2-oxopentanoate + H+ → 4-Methyl-2-oxopentanoate + CO2 in the cytosol. 2-Oxo-4-methyl-3-carboxypentanoate decarboxylation (EC 1.1.1.85), spontaneous (no gene).
- 3-Carboxy-2-hydroxy-4-methylpentanoate ⇌ 2-Isopropylmaleate + H2O in the cytosol. 3-isopropylmalate dehydratase (EC 4.2.1.33), encoded by WP_090714704.1 or (WP_090714698.1 and WP_090714704.1).
- L-Threonine → 2-Oxobutanoate + Ammonium in the cytosol. L-threonine deaminase (EC 4.3.1.19), encoded by WP_090714349.1.
- 2-Oxobutanoate + H+ + Pyruvate → (S)-2-Aceto-2-hydroxybutanoate + CO2 in the cytosol. 2-aceto-2-hydroxybutanoate synthase (EC 2.2.1.6), encoded by WP_090718142.1 and WP_090718146.1.
- (S)-2-Aceto-2-hydroxybutanoate + H+ + NADPH ⇌ (R)-2,3-Dihydroxy-3-methylpentanoate + NADP+ in the cytosol. Ketol-acid reductoisomerase (2-Acetolactate) (EC 1.1.1.86), encoded by WP_090718139.1.
- (R)-2,3-Dihydroxy-3-methylpentanoate → (S)-3-Methyl-2-oxopentanoate + H2O in the cytosol. Dihydroxy-acid dehydratase (2,3-dihydroxy-3-methylpentanoate) (EC 4.2.1.9), encoded by WP_090715856.1.

Genes: WP_090718142.1, WP_090718146.1, WP_090715856.1, WP_090716056.1, WP_090717200.1, WP_090714704.1, WP_090714698.1, WP_090718133.1, WP_090718139.1, WP_090714349.1